Transport, Outer Membrane Porin in Anaplasma centrale str Israel
Subsystem of EMBL GEMs Anaplasma centrale str Israel, a genome-scale metabolic model of Anaplasma centrale str Israel. It holds 15 reactions and 1 gene.
The model file names no subsystems; reactions are grouped by the subsystem or pathway that their identifiers have in BiGG, VMH, KEGG or MetaCyc, so a group may be only a fragment of its pathway.

- L-alanine-D-glutamate-meso-2,6-diaminoheptanedioate [extracellular space] <=> L-alanine-D-glutamate-meso-2,6-diaminoheptanedioate [periplasm]. LalaDgluMdap (tripeptide) transport via diffusion (extracellular to periplasm), no gene assigned.
- N-Acetyl-D-glucosamine(anhydrous)N-Acetylmuramic acid [extracellular space] <=> N-Acetyl-D-glucosamine(anhydrous)N-Acetylmuramic acid [periplasm]. GlcNAc-anhMurNAc transport via diffusion (extracellular to periplasm), no gene assigned.
- Beta-Alanine [extracellular space] <=> Beta-Alanine [periplasm]. Beta-alanine transport via diffusion (extracellular to periplasm), no gene assigned.
- D-Alanine [extracellular space] <=> D-Alanine [periplasm]. D-Alanine transport via diffusion (extracellular to periplasm), no gene assigned.
- Fe3+ [extracellular space] <=> Fe3+ [periplasm]. Iron (III) transport via diffusion (extracellular to periplasm), no gene assigned.
- Sn-Glycero-3-phosphoethanolamine [extracellular space] <=> Sn-Glycero-3-phosphoethanolamine [periplasm]. Glycero-3-phosphoethanolamine transport via diffusion (extracellular to periplasm), no gene assigned.
- Glycerophosphoglycerol [extracellular space] <=> Glycerophosphoglycerol [periplasm]. Glycerophoglycerol transport via diffusion (extracellular to periplasm), no gene assigned.
- Beta D-Galactose [extracellular space] <=> Beta D-Galactose [periplasm]. Beta D-galactose transport via diffusion (extracellular to periplasm), no gene assigned.
- D-Galactose [extracellular space] <=> D-Galactose [periplasm]. D-galactose transport via diffusion (extracellular to periplasm), no gene assigned.
- Glycine betaine [extracellular space] <=> Glycine betaine [periplasm]. Glycine betaine transport via diffusion (extracellular to periplasm), no gene assigned.
- H2O [extracellular space] <=> H2O [periplasm]. H2O transport via diffusion (extracellular to periplasm), encoded by WP_012880578.1 (can also be spontaneous).
- Hydrogen sulfide [extracellular space] <=> Hydrogen sulfide [periplasm]. H2s transport via diffusion (extracellular to periplasm), no gene assigned.
- Ammonium [extracellular space] <=> Ammonium [periplasm]. Ammonia transport via diffusion (extracellular to periplasm), spontaneous (no gene).
- Shikimate [extracellular space] <=> Shikimate [periplasm]. Shikimate transport via diffusion (extracellular to periplasm), no gene assigned.
- Zinc [extracellular space] <=> Zinc [periplasm]. Zinc (Zn+2) transport via diffusion (extracellular to periplasm), no gene assigned.